# Basal transcription factors - Sulfolobus sp. E11-6
KEGG pathway sulo03022
Organism: Sulfolobus sp. E11-6 (Prokaryotes > Archaea > Thermoproteota > Sulfolobus)
Projected from a reference pathway through KEGG orthologs, so not all of it need apply to this organism.
Class: Genetic Information Processing > Transcription

Genes
  GFS33_12595: transcription initiation factor IIB family protein [K03124]
  GFS33_12565: TATA-box-binding protein [K03120]
  GFS33_02070: transcription factor [K03136]
  GFS33_01840: DEAD/DEAH box helicase [K10844; EC 5.6.2.3]
